Organism: Galdieria sulphuraria
Source: MapMan bin assignment (Mercator4 X4, Ensembl Plants 39)

Genes assigned to this bin (1):
- Gasu_32490 (charged multivesicular body protein 5)

MapMan bin: Vesicle trafficking > endomembrane trafficking > ESCRT (Endosomal Sorting Complex Required for Transport) complexes > ESCRT-III complex > VPS60 associated protein
Identifier: 22.6.4.3.6
Parent bin: Vesicle trafficking > endomembrane trafficking > ESCRT (Endosomal Sorting Complex Required for Transport) complexes > ESCRT-III complex
